Organism: Punica granatum
Source: MapMan bin assignment (PLAZA 5.0)

Component NYC1 (1):
PGR142G0531

Component NOL (1):
PGR142G1148

MapMan bin: Coenzyme metabolism > chlorophyll metabolism > chlorophyll catabolism > chlorophyll b reductase complex
Identifier: 7.13.2.4
Parent bin: Coenzyme metabolism > chlorophyll metabolism > chlorophyll catabolism
Child terms with annotated genes: Coenzyme metabolism > chlorophyll metabolism > chlorophyll catabolism > chlorophyll b reductase complex > component NYC1 (1); Coenzyme metabolism > chlorophyll metabolism > chlorophyll catabolism > chlorophyll b reductase complex > component NOL (1)
